A KEGG organism pathway
Organism: Ignicoccus hospitalis (Prokaryotes > Archaea > Thermoproteota > Ignicoccus)
Genes are placed on KEGG's reference pathway by orthology. The organism may not use every step.

Reaction sequence 1 (genes listed for only part of it):
(1) L-Arginine => Agmatine. Reaction R00566. No gene is listed for this step.
(2) Agmatine => Putrescine. Agmatine + H2O <=> Putrescine + Urea (R01157, EC 3.5.3.11). Catalysed by agmatinase: Igni_1371.
(3) New starting compound: S-Adenosyl-L-methionine => S-Adenosylmethioninamine. S-Adenosyl-L-methionine + H+ <=> S-Adenosylmethioninamine + CO2 (R00178, EC 4.1.1.50). Catalysed by S-adenosylmethionine decarboxylase: Igni_0686, Igni_0611.
(4) S-Adenosylmethioninamine + Putrescine => Spermidine. S-Adenosylmethioninamine + Putrescine <=> 5'-Methylthioadenosine + Spermidine (R01920, EC 2.5.1.16). Catalysed by spermidine synthase: Igni_0633.

Further reactions:
* (S)-1-Pyrroline-5-carboxylate <=> L-Proline. L-Proline + NADP+ <=> (S)-1-Pyrroline-5-carboxylate + NADPH + H+ (R01251, EC 1.5.1.2). Catalysed by pyrroline-5-carboxylate reductase: Igni_0659.
* (S)-1-Pyrroline-5-carboxylate <=> L-Proline. L-Proline + NAD+ <=> (S)-1-Pyrroline-5-carboxylate + NADH + H+ (R01248, EC 1.5.1.2). Catalysed by pyrroline-5-carboxylate reductase: Igni_0659.
* Creatinine <=> Creatine. Creatinine + H2O <=> Creatine (R01884, EC 3.5.2.10). Catalysed by creatinine amidohydrolase: Igni_0689, Igni_0910, Igni_0832.
* N-Methylhydantoin <=> N-Carbamoylsarcosine. ATP + N-Methylhydantoin + 2 H2O <=> ADP + Orthophosphate + N-Carbamoylsarcosine (R03187, EC 3.5.2.14). Catalysed by N-methylhydantoinase B: Igni_0292.
* L-1-Pyrroline-3-hydroxy-5-carboxylate => Hydroxyproline. Hydroxyproline + NAD+ <=> L-1-Pyrroline-3-hydroxy-5-carboxylate + NADH + H+ (R03291, EC 1.5.1.2). Catalysed by pyrroline-5-carboxylate reductase: Igni_0659.
* L-1-Pyrroline-3-hydroxy-5-carboxylate => Hydroxyproline. Hydroxyproline + NADP+ <=> L-1-Pyrroline-3-hydroxy-5-carboxylate + NADPH + H+ (R03293, EC 1.5.1.2). Catalysed by pyrroline-5-carboxylate reductase: Igni_0659.
* L-erythro-4-Hydroxyglutamate => (4R)-4-Hydroxy-2-oxoglutarate. L-erythro-4-Hydroxyglutamate + 2-Oxoglutarate <=> (4R)-4-Hydroxy-2-oxoglutarate + L-Glutamate (R05052, EC 2.6.1.1). Catalysed by aspartate aminotransferase: Igni_0406.

This pathway is Arginine and proline metabolism - Ignicoccus hospitalis.
KEGG pathway iho00330
Class: Metabolism > Amino acid metabolism
